Glycolysis in Candidatus Desulforudis audaxviator MP104C

Class: Carbohydrate degradation. Proteins placed by automatic annotation (unreviewed entries).

Sub-pathway: D-glyceraldehyde 3-phosphate and glycerone phosphate from D-glucose
Step 3 of 4: 6-phosphofructokinase (EC 2.7.1.11). Genes: pfkA (Daud_1055, B1I3G9), pfkA (Daud_1116, B1I3S0)
  beta-D-fructose 6-phosphate + ATP = beta-D-fructose 1,6-bisphosphate + ADP + H(+) [RHEA:16109]

Sub-pathway: D-glyceraldehyde 3-phosphate from glycerone phosphate
Step 1 of 1: triose-phosphate isomerase (EC 5.3.1.1). Genes: tpiA (Daud_0304, B1I0X8)
  D-glyceraldehyde 3-phosphate = dihydroxyacetone phosphate [RHEA:18585]

Sub-pathway: pyruvate from D-glyceraldehyde 3-phosphate
Step 4 of 5: phosphopyruvate hydratase (EC 4.2.1.11). Genes: eno (Daud_0306, B1I0Y0)
  (2R)-2-phosphoglycerate = phosphoenolpyruvate + H2O [RHEA:10164]
Step 5 of 5: pyruvate kinase (EC 2.7.1.40). Genes: Daud_1056 (B1I3H0)
  pyruvate + ATP = phosphoenolpyruvate + ADP + H(+) [RHEA:18157]
